A KEGG organism pathway
Organism: Obesumbacterium proteus (Prokaryotes > Bacteria > Enterobacteria > Obesumbacterium)
Projected from a reference pathway through KEGG orthologs, so not all of it need apply to this organism.

Reactions:
  Palmitoyl-CoA => Hexadecanoic acid. Palmitoyl-CoA + H2O <=> CoA + Hexadecanoic acid (R01274, EC 3.1.2.2, 3.1.2.20, 3.1.2.-). Catalysed by acyl-CoA thioesterase I: DSM2777_20365; acyl-CoA thioesterase II: DSM2777_19540; acyl-CoA thioesterase: DSM2777_15525.

Name of this pathway: Biosynthesis of unsaturated fatty acids - Obesumbacterium proteus
KEGG pathway opo01040
Class: Metabolism > Lipid metabolism
